# RNA processing > RNA modification > acetylation > tRNA/rRNA cytidine acetyltransferase

Organism: Cucumis sativus L.
Source: MapMan bin assignment (PLAZA 5.0)

Genes assigned to this bin (3):
- CsaV3_1G042320
- CsaV3_1G039600
- CsaV3_6G042250

Identifier: 16.5.9.1
Parent bin: RNA processing > RNA modification > acetylation
